Organism: Petunia axillaris
Source: MapMan bin assignment (PLAZA 5.0)

Apocytochrome component PetA (1):
Peaxi162Scf00021g00087

Rieske iron-sulfur component PetC (1):
Peaxi162Scf00485g00109

Component PetM/VII (2):
Peaxi162Scf00016g01338, Peaxi162Scf00684g00563

Assembly (12):
Peaxi162Scf00016g00106, Peaxi162Scf00363g00087, Peaxi162Scf00818g00123, Peaxi162Scf00818g00021, Peaxi162Scf00235g00723, Peaxi162Scf00828g00016, Peaxi162Scf00915g00250, Peaxi162Scf01216g00051, Peaxi162Scf00266g00035, Peaxi162Scf00003g01334, Peaxi162Scf01164g00036, Peaxi162Scf00087g00129

MapMan bin: Photosynthesis > photophosphorylation > cytochrome b6/f complex
Identifier: 1.1.2
Parent bin: Photosynthesis > photophosphorylation
Child terms with annotated genes: Photosynthesis > photophosphorylation > cytochrome b6/f complex > apocytochrome f component PetA (1); Photosynthesis > photophosphorylation > cytochrome b6/f complex > Rieske iron-sulfur component PetC (1); Photosynthesis > photophosphorylation > cytochrome b6/f complex > component PetM/VII (2); Photosynthesis > photophosphorylation > cytochrome b6/f complex > assembly (12)
